Organism: Miscanthus lutarioriparius. Proteins placed by automatic annotation (unreviewed entries).

Sub-pathway: glutaryl-CoA from L-lysine
Step 6 of 6: dihydrolipoyllysine-residue succinyltransferase (EC 2.3.1.61). Genes: NCGR_LOCUS43343 (A0A811QUN7), NCGR_LOCUS44532 (A0A811QXH6), NCGR_LOCUS45946 (A0A811R158), NCGR_LOCUS47246 (A0A811R2Y2)
  N(6)-[(R)-dihydrolipoyl]-L-lysyl-[protein] + succinyl-CoA = N(6)-[(R)-S(8)-succinyldihydrolipoyl]-L-lysyl-[protein] + CoA [RHEA:15213]

Not placed at a step:
Other members. Genes: NCGR_LOCUS27638 (A0A811PIR6), NCGR_LOCUS33059 (A0A811PTM6), NCGR_LOCUS33046 (A0A811PZF9)

Pathway: L-lysine degradation via saccharopine pathway (amino-acid degradation) in Miscanthus lutarioriparius.
